Inorganic Ion Transport and Metabolism in Salisaeta longa DSM 21114
Subsystem of EMBL GEMs Salisaeta longa DSM 21114, a genome-scale metabolic model of Salisaeta longa DSM 21114. It holds 28 reactions and 15 genes.
The model file names no subsystems; reactions are grouped by the subsystem or pathway that their identifiers have in BiGG, VMH, KEGG or MetaCyc, so a group may be only a fragment of its pathway.

- Calcium [cytosol] + Sodium [periplasm] ⇌ Sodium [cytosol] + Calcium [periplasm]. Calcium / sodium antiporter (1:1), encoded by WP_022836149.1 or WP_022836346.1.
- H+ [cytosol] + 2 Chloride [periplasm] → 2 Chloride [cytosol] + H+ [periplasm]. Chloride transport out via proton antiport (2:1) (periplasm), no gene assigned.
- 4 Cu+ + 4 H+ + O2 → 4 Cu2+ + 2 H2O in the periplasm. Cuprous Oxidase (Cu+1) (EC 1.16.3), encoded by WP_022835345.1.
- Cu2+ [periplasm] → Cu2+ [cytosol]. Copper transport in via permease (no H+), encoded by WP_022834573.1 or WP_022835322.1.
- ATP [cytosol] + Cu2+ [cytosol] + H2O [cytosol] → ADP [cytosol] + H+ [cytosol] + Phosphate [cytosol] + Cu2+ [periplasm]. Copper (Cu+2) ABC transporter (periplasm) (EC 3.6.3.4), encoded by WP_028567139.1.
- Reduced FMN + Isethionic acid + O2 → FMN + Glycolaldehyde + H+ + H2O + Sulfite in the cytosol. FMNH2-dependent monooxygenase (EC 1.14.14.5), encoded by WP_022835186.1.
- Reduced FMN + Methanesulfonate + O2 → Formaldehyde + FMN + H+ + H2O + Sulfite in the cytosol. FMNH2-dependent monooxygenase (methanesulfonate) (EC 1.14.14.5), encoded by WP_022835186.1.
- Ethanesulfonate + Reduced FMN + O2 → Acetaldehyde + FMN + H+ + H2O + Sulfite in the cytosol. FMNH2-dependent monooxygenase (ethanesulfonate), encoded by WP_022835186.1.
- Butanesulfonate + Reduced FMN + O2 → Butanal + FMN + H+ + H2O + Sulfite in the cytosol. FMNH2-dependent monooxygenase (butanesulfonate) (EC 1.14.14.5), encoded by WP_022835186.1.
- Reduced FMN + O2 + Sulfoacetate → FMN + Glyoxylate + H+ + H2O + Sulfite in the cytosol. FMNH2-dependent monooxygenase (sulfoacetate), encoded by WP_022835186.1.
- Fe2+ [periplasm] → Fe2+ [cytosol]. Iron (+2) transport in via permease (no H+), encoded by WP_022834573.1 or WP_022835322.1.
- 4 Fe2+ + 4 H+ + O2 → 4 Fe3+ + 2 H2O in the periplasm. Ferroxidase (EC 1.16.3.1), encoded by WP_022835345.1.
- ATP [cytosol] + H2O [cytosol] + Magnesium [periplasm] → ADP [cytosol] + H+ [cytosol] + Magnesium [cytosol] + Phosphate [cytosol]. Magnesium (Mg+2) ABC transporter (ubtake, periplasm) (EC 3.6.3.2), encoded by WP_022834291.1.
- Sodium [cytosol] + H+ [periplasm] → H+ [cytosol] + Sodium [periplasm]. Sodium transport out via proton antiport (cytoplasm to periplasm), encoded by WP_022835785.1 or WP_022836010.1.
- Ammonium [periplasm] ⇌ Ammonium [cytosol]. Ammonia reversible transport (periplasm), spontaneous (no gene).
- Nickel [cytosol] + H+ [periplasm] → H+ [cytosol] + Nickel [periplasm]. Nickle (Ni+2) transport out via proton antiport (periplasm), encoded by WP_022834772.1.
- O2 [periplasm] ⇌ O2 [cytosol]. O2 transport via diffusion (periplasm), spontaneous (no gene).
- H+ [periplasm] + Sulfate [periplasm] → H+ [cytosol] + Sulfate [cytosol]. Sulfate transport in via proton symport (periplasm to cytoplasm), no gene assigned.
- Cadmium [cytosol] + H+ [periplasm] → H+ [cytosol] + Cadmium [periplasm]. Cadmium (Cd+2) transport out via proton antiport (periplasm), encoded by WP_022834772.1.
- Cadmium [periplasm] → Cadmium [cytosol]. Cadmium (+2) transport in via permease (no H+), encoded by WP_022834573.1 or WP_022835322.1.
- Co2+ [cytosol] + H+ [periplasm] → H+ [cytosol] + Co2+ [periplasm]. Cobalt (Co+2) transport out via proton antiport (periplasm), encoded by WP_022834772.1.
- Co2+ [periplasm] → Co2+ [cytosol]. Cobalt transport in via permease (no H+), encoded by WP_022834573.1 or WP_022835322.1.
- H+ [periplasm] + Potassium [periplasm] → H+ [cytosol] + Potassium [cytosol]. Potassium transport in via proton symport (periplasm), encoded by WP_022834725.1 or WP_022835834.1 or (WP_022834724.1 and WP_022834725.1).
- Potassium [cytosol] + H+ [periplasm] → H+ [cytosol] + Potassium [periplasm]. Potassium transport out via proton antiport (periplasm), encoded by WP_022835744.1.
- Mn2+ [cytosol] + H+ [periplasm] → H+ [cytosol] + Mn2+ [periplasm]. Manganese (Mn+2) transport out via proton antiport (periplasm), encoded by WP_022834772.1.
- Mn2+ [periplasm] → Mn2+ [cytosol]. Manganese transport in via permease (no H+), encoded by WP_022834573.1 or WP_022835322.1.
- Zinc [cytosol] + H+ [periplasm] → H+ [cytosol] + Zinc [periplasm]. Zinc (Zn+2) transport out via proton antiport (periplasm), encoded by WP_022834772.1.
- Zinc [periplasm] → Zinc [cytosol]. Zinc transport in via permease (no H+), encoded by WP_022834573.1 or WP_022835322.1.

Genes: WP_022836149.1, WP_022836346.1, WP_022834772.1, WP_022834573.1, WP_022835322.1, WP_022835345.1, WP_028567139.1, WP_022835186.1, WP_022834725.1, WP_022835834.1, WP_022834724.1, WP_022835744.1, WP_022834291.1, WP_022835785.1, WP_022836010.1